Pathway: Arabinogalactan biosynthesis - Mycobacterium - Moritella yayanosii
KEGG pathway mya00572
Organism: Moritella yayanosii (Prokaryotes > Bacteria > other Gammaproteobacteria > Moritella)
The steps and any description are KEGG's general ones. This genome's genes are matched to them by orthology.
Class: Metabolism > Glycan biosynthesis and metabolism

Just like lipoarabinomannan (map00571), arabinogalactan (AG) is a major heteropolysaccharide found on the mycobacterium cell wall. AG consists of a linear galactan chain of galactofuranosyl (Galf) residues covalently connected to peptidoglycan (PG), with branches of three similar arabinan chains comprising arabinofuranosyl (Araf) residues. The non-reducing ends of arabinans are often covalently attached to the long fatty acids of mycolic acids. Thus, the covalently linked network of PG and mycolylated AG, termed the mycolyl-arabinogalactan-peptidoglycan (mAGP) complex, forms an exceptionally robust cell wall and provides a permeability barrier to antibiotics.

Reactions
Decaprenol phosphate + UDP-N-acetyl-D-glucosamine => GlcNAc-pyrophosphoryldecaprenol. UDP-N-acetyl-D-glucosamine + Decaprenol phosphate <=> UMP + GlcNAc-pyrophosphoryldecaprenol (R12075, EC 2.7.8.35). Catalysed by UDP-GlcNAc:undecaprenyl-phosphate/decaprenyl-phosphate GlcNAc-1-phosphate transferase: rfe (MORIYA_3688).
GlcNAc-pyrophosphoryldecaprenol + dTDP-L-rhamnose => Rhamnosyl-N-acetyl-glucosaminyl-decaprenyl diphosphate. dTDP-L-rhamnose + GlcNAc-pyrophosphoryldecaprenol <=> dTDP + Rhamnosyl-N-acetyl-glucosaminyl-decaprenyl diphosphate (R12077, EC 2.4.1.289). Catalysed by N-acetylglucosaminyl-diphospho-decaprenol L-rhamnosyltransferase: MORIYA_1214.

Compounds on the reference map, across all species
Arabinogalactan; Decaprenol phosphate; dTDP-L-rhamnose; Crosslinked peptidoglycan; AGP; Mycobacterial trehalose monomycolate; Trehalose monomycolate; mAGP; UDP-N-acetyl-D-glucosamine; GlcNAc-pyrophosphoryldecaprenol; Rhamnosyl-N-acetyl-glucosaminyl-decaprenyl diphosphate; Glycolipid 3; Glycolipid 4; Glycolipid 5; C50-P-P-GlcNAc-Rha-linked galactan polymer; (Araf)1 (Galf)12 (GlcNAc)1 (LRha)1 (PP-C50)1; UDP-alpha-D-galactofuranose

Related pathways
Amino sugar and nucleotide sugar metabolism; Polyketide sugar unit biosynthesis; Peptidoglycan biosynthesis
